EMBL GEMs Rhodanobacter glycinis MO64: Purine metabolism
Organism: Rhodanobacter glycinis MO64
3 reactions.
The model file names no subsystems; reactions are grouped by the subsystem or pathway that their identifiers have in BiGG, VMH, KEGG or MetaCyc, so a group may be only a fragment of its pathway.

1. Allantoin transport in via proton symport
   Allantoin [extracellular space] + H+ [extracellular space] <-> Allantoin [cytosol] + H+ [cytosol]

2. Deoxyadenosine kinase, EC 2.7.1.76
   ATP + Deoxyadenosine -> ADP + DAMP + H+  (cytosol)

3. Deoxyguanosine kinase, EC 2.7.1.113, 2.7.1.145, 2.7.1.74
   ATP + Deoxyguanosine -> ADP + DGMP + H+  (cytosol)